Menaquinone biosynthesis in Chitinophaga lutea

Class: Quinol/quinone metabolism. Proteins placed by automatic annotation (unreviewed entries).

Sub-pathway: menaquinol from 1,4-dihydroxy-2-naphthoate
Step 2 of 2: demethylmenaquinone methyltransferase (EC 2.1.1.163). Genes: ubiE (EGT74_04795, A0A3N4QMD4)
  a 2-demethylmenaquinol + S-adenosyl-L-methionine = a menaquinol + S-adenosyl-L-homocysteine + H(+) [RHEA:42640]

Not placed at a step:
Member: futalosine hydrolase (EC 3.2.2.26). Genes: mqnB (EGT74_23150, A0A3N4PME5)
  futalosine + H2O = dehypoxanthine futalosine + hypoxanthine [RHEA:25904]
Member: aminodeoxyfutalosine synthase (EC 2.5.1.120). Genes: mqnE (EGT74_16200, A0A3N4PIR1)
  3-[(1-carboxyvinyl)-oxy]benzoate + S-adenosyl-L-methionine + H2O = 6-amino-6-deoxyfutalosine + hydrogencarbonate + L-methionine + H(+) [RHEA:33075]
Member: 5,8-dihydroxy-2-naphthoate synthase (EC 4.1.99.29). Genes: mqnD (EGT74_23155, A0A3N4QDM2)
  cyclic dehypoxanthinylfutalosinate = 1,4-dihydroxy-6-naphthoate + dihydroxyacetone [RHEA:33087]
Member: chorismate dehydratase (EC 4.2.1.151). Genes: mqnA (EGT74_14435, A0A3N4QDT2)
  chorismate = 3-[(1-carboxyvinyl)-oxy]benzoate + H2O [RHEA:40051]
